Peptidoglycan biosynthesis in Sphingomonas trueperi

Class: Cell wall biogenesis. Proteins placed by automatic annotation (unreviewed entries).

Member: D-alanine--D-alanine ligase (EC 6.3.2.4). Genes: ddl (GGR89_002123, A0A7X5XYN0)
  2 D-alanine + ATP = D-alanyl-D-alanine + ADP + phosphate + H(+) [RHEA:11224]
Member: UDP-N-acetylmuramate dehydrogenase (EC 1.3.1.98). Genes: murB (GGR89_002122, A0A7X5XYN5)
  UDP-N-acetyl-alpha-D-muramate + NADP(+) = UDP-N-acetyl-3-O-(1-carboxyvinyl)-alpha-D-glucosamine + NADPH + H(+) [RHEA:12248]
Member: glutamate racemase (EC 5.1.1.3). Genes: murI (GGR89_003082, A0A7X6BDX8)
  L-glutamate = D-glutamate [RHEA:12813]
Member: UDP-N-acetylmuramoyl-L-alanine--D-glutamate ligase (EC 6.3.2.9). Genes: murD (GGR89_002118, A0A7X6BCP3)
  UDP-N-acetyl-alpha-D-muramoyl-L-alanine + D-glutamate + ATP = UDP-N-acetyl-alpha-D-muramoyl-L-alanyl-D-glutamate + ADP + phosphate + H(+) [RHEA:16429]
Member: UDP-N-acetylglucosamine 1-carboxyvinyltransferase (EC 2.5.1.7). Genes: murA (GGR89_000060, A0A7X5XUV4)
  phosphoenolpyruvate + UDP-N-acetyl-alpha-D-glucosamine = UDP-N-acetyl-3-O-(1-carboxyvinyl)-alpha-D-glucosamine + phosphate [RHEA:18681]
Member: UDP-N-acetylmuramate--L-alanine ligase (EC 6.3.2.8). Genes: murC (GGR89_002121, A0A7X5Y1M8)
  UDP-N-acetyl-alpha-D-muramate + L-alanine + ATP = UDP-N-acetyl-alpha-D-muramoyl-L-alanine + ADP + phosphate + H(+) [RHEA:23372]
Member: UDP-N-acetylmuramoyl-L-alanyl-D-glutamate--2,6-diaminopimelate ligase (EC 6.3.2.13). Genes: murE (GGR89_002115, A0A7X6BD06)
  UDP-N-acetyl-alpha-D-muramoyl-L-alanyl-D-glutamate + meso-2,6-diaminopimelate + ATP = UDP-N-acetyl-alpha-D-muramoyl-L-alanyl-gamma-D-glutamyl-meso-2,6-diaminopimelate + ADP + phosphate + H(+) [RHEA:23676]
Member: peptidoglycan glycosyltransferase (EC 2.4.99.28). Genes: mtgA (GGR89_002155, A0A7X5XZI6), GGR89_002678 (A0A7X5XZM8), mrdB (GGR89_002226, A0A7X5Y1V1), GGR89_000429 (A0A7X6BC10), GGR89_002308 (A0A7X6BDJ9)
  [GlcNAc-(1->4)-Mur2Ac(oyl-L-Ala-gamma-D-Glu-L-Lys-D-Ala-D-Ala)](n)-di-trans,octa-cis-undecaprenyl diphosphate + beta-D-GlcNAc-(1->4)-Mur2Ac(oyl-L-Ala-gamma-D-Glu-L-Lys-D-Ala-D-Ala)-di-trans,octa-cis-undecaprenyl diphosphate = [GlcNAc-(1->4)-Mur2Ac(oyl-L-Ala-gamma-D-Glu-L-Lys-D-Ala-D-Ala)](n+1)-di-trans,octa-cis-undecaprenyl diphosphate + di-trans,octa-cis-undecaprenyl diphosphate + H(+) [RHEA:23708]
Member: UDP-N-acetylmuramoyl-tripeptide--D-alanyl-D-alanine ligase (EC 6.3.2.10). Genes: murF (GGR89_002116, A0A7X6BDD9)
  D-alanyl-D-alanine + UDP-N-acetyl-alpha-D-muramoyl-L-alanyl-gamma-D-glutamyl-meso-2,6-diaminopimelate + ATP = UDP-N-acetyl-alpha-D-muramoyl-L-alanyl-gamma-D-glutamyl-meso-2,6-diaminopimeloyl-D-alanyl-D-alanine + ADP + phosphate + H(+) [RHEA:28374]
Member: phospho-N-acetylmuramoyl-pentapeptide-transferase (EC 2.7.8.13). Genes: mraY (GGR89_002117, A0A7X6BDJ7)
  UDP-N-acetyl-alpha-D-muramoyl-L-alanyl-gamma-D-glutamyl-meso-2,6-diaminopimeloyl-D-alanyl-D-alanine + di-trans,octa-cis-undecaprenyl phosphate = di-trans,octa-cis-undecaprenyl diphospho-N-acetyl-alpha-D-muramoyl-L-alanyl-D-glutamyl-meso-2,6-diaminopimeloyl-D-alanyl-D-alanine + UMP [RHEA:28386]
Member: undecaprenyldiphospho-muramoylpentapeptide beta-N-acetylglucosaminyltransferase (EC 2.4.1.227). Genes: murG (GGR89_002120, A0A7X5Y112)
  di-trans,octa-cis-undecaprenyl diphospho-N-acetyl-alpha-D-muramoyl-L-alanyl-D-glutamyl-meso-2,6-diaminopimeloyl-D-alanyl-D-alanine + UDP-N-acetyl-alpha-D-glucosamine = di-trans,octa-cis-undecaprenyl diphospho-[N-acetyl-alpha-D-glucosaminyl-(1->4)]-N-acetyl-alpha-D-muramoyl-L-alanyl-D-glutamyl-meso-2,6-diaminopimeloyl-D-alanyl-D-alanine + UDP + H(+) [RHEA:31227]
Other members. Genes: GGR89_001217 (A0A7X5XX03), GGR89_001250 (A0A7X5XX54), murJ (GGR89_003910, A0A7X5Y1W7), GGR89_002949 (A0A7X5Y385), GGR89_001372 (A0A7X6BCN9), GGR89_001589 (A0A7X6BD35), GGR89_004264 (A0A7X6BFG3)
